# Fructose and mannose metabolism - Laccaria bicolor
KEGG pathway lbc00051
Organism: Laccaria bicolor (Eukaryotes > Fungi > Basidiomycetes > Agaricomycetes)
Genes are placed on KEGG's reference pathway by orthology. The organism may not use every step.
Class: Metabolism > Carbohydrate metabolism

GDP-Man biosynthesis, Man => GDP-Man (module M01015, complete in this genome)
(1) D-Mannose => D-Mannose 6-phosphate. ATP + D-Mannose <=> ADP + D-Mannose 6-phosphate (R01326, EC 2.7.1.1). Catalysed by hexokinase: LACBIDRAFT_184098, LACBIDRAFT_312018.
(2) D-Mannose 6-phosphate <=> D-Mannose 1-phosphate (R01818, EC 5.4.2.8). Catalysed by phosphomannomutase: ALG4 (LACBIDRAFT_329533).
(3) D-Mannose 1-phosphate => GDP-mannose. GTP + D-Mannose 1-phosphate <=> Diphosphate + GDP-mannose (R00885, EC 2.7.7.13). Catalysed by mannose-1-phosphate guanylyltransferase: LACBIDRAFT_245914.

GDP-L-Fuc biosynthesis, GDP-Man => GDP-L-Fuc (module M01016, complete in this genome)
(1) GDP-mannose => GDP-4-dehydro-6-deoxy-D-mannose. GDP-mannose <=> GDP-4-dehydro-6-deoxy-D-mannose + H2O (R00888, EC 4.2.1.47). Catalysed by GDPmannose 4,6-dehydratase: LACBIDRAFT_183999.
(2) GDP-4-dehydro-6-deoxy-D-mannose => GDP-L-fucose. GDP-L-fucose + NADP+ <=> GDP-4-dehydro-6-deoxy-D-mannose + NADPH + H+ (R05692, EC 1.1.1.271). Catalysed by GDP-L-fucose synthase: LACBIDRAFT_317289.

Further reactions
  D-Fructose 6-phosphate <=> D-Mannose 6-phosphate. D-Mannose 6-phosphate <=> D-Fructose 6-phosphate (R00772, EC 5.3.1.8). Catalysed by mannose-6-phosphate isomerase: LACBIDRAFT_256137.
  D-Fructose => D-Fructose 6-phosphate. ATP + D-Fructose <=> ADP + D-Fructose 6-phosphate (R00760, EC 2.7.1.1). Catalysed by hexokinase: LACBIDRAFT_184098, LACBIDRAFT_312018.
  D-Fructose 6-phosphate => D-Fructose 1,6-bisphosphate. ATP + D-Fructose 6-phosphate <=> ADP + D-Fructose 1,6-bisphosphate (R00756, EC 2.7.1.11). Catalysed by 6-phosphofructokinase 1: LACBIDRAFT_297266.
  D-Fructose 1,6-bisphosphate => D-Fructose 6-phosphate. D-Fructose 1,6-bisphosphate + H2O <=> D-Fructose 6-phosphate + Orthophosphate (R00762, EC 3.1.3.11). Catalysed by fructose-1,6-bisphosphatase I: LACBIDRAFT_191037.
  D-Fructose 1,6-bisphosphate <=> D-Glyceraldehyde 3-phosphate. D-Fructose 1,6-bisphosphate <=> Glycerone phosphate + D-Glyceraldehyde 3-phosphate (R01068, EC 4.1.2.13). Catalysed by fructose-bisphosphate aldolase, class II: LACBIDRAFT_291195, LACBIDRAFT_303855.
  D-Glyceraldehyde 3-phosphate <=> Glycerone phosphate (R01015, EC 5.3.1.1). Catalysed by triosephosphate isomerase (TIM): LACBIDRAFT_184184.
  beta-D-Fructose 2,6-bisphosphate => D-Fructose 6-phosphate. beta-D-Fructose 2,6-bisphosphate + H2O <=> D-Fructose 6-phosphate + Orthophosphate (R00763, EC 3.1.3.46). Catalysed by 6-phosphofructo-2-kinase / fructose-2,6-biphosphatase 2: LACBIDRAFT_254988; 6-phosphofructo-2-kinase / fructose-2,6-biphosphatase 4: LACBIDRAFT_235554.
  D-Fructose 1-phosphate <=> Glycerone phosphate + D-Glyceraldehyde (R02568, EC 4.1.2.13). Catalysed by fructose-bisphosphate aldolase, class II: LACBIDRAFT_291195, LACBIDRAFT_303855.
  1,4-beta-D-Mannan => D-Mannose. 1,4-beta-D-Mannan + (n-1) H2O <=> n D-Mannose (R01332, EC 3.2.1.78). Catalysed by mannan endo-1,4-beta-mannosidase: LACBIDRAFT_292256, LACBIDRAFT_294893.
  D-Sorbitol <=> D-Fructose. D-Sorbitol + NAD+ <=> D-Fructose + NADH + H+ (R00875, EC 1.1.1.14). Catalysed by L-iditol 2-dehydrogenase: LACBIDRAFT_174052.
  L-Sorbose => D-Sorbitol. D-Sorbitol + NADP+ <=> L-Sorbose + NADPH + H+ (R07346, EC 1.1.1.289). Catalysed by sorbose reductase: LACBIDRAFT_256071.

Modules complete in this genome
  GDP-L-Fuc biosynthesis, GDP-Man => GDP-L-Fuc (M01016)
  GDP-Man biosynthesis, Man => GDP-Man (M01015)
  GDP-Man biosynthesis, Fru-6P => GDP-Man (M01000)
